Protein biosynthesis > organelle machinery > plastidial ribosome > small ribosomal subunit proteome > component psRPS15
Helianthus annuus, MapMan bin assignment (PLAZA 5.0)

Identifier: 17.7.2.2.15
Parent bin: Protein biosynthesis > organelle machinery > plastidial ribosome > small ribosomal subunit proteome

Genes assigned to this bin (9):
HanXRQChr00c0336g0573701 HanXRQChr00c0690g0576771 HanXRQChr02g0059741 HanXRQChr09g0258481 HanXRQChr15g0465421 HanXRQChr17g0560431 HanXRQChr17g0569711 HanXRQChr17g0569761 HanXRQCPg0580331
